Phospholipid biosynthesis in Halarcobacter anaerophilus DSM 24636

Genome GCF_006459125.1 (Campylobacterota); 5 of 8 orthologous groups present.

- PlsC, 1-acyl-sn-glycerol-3-phosphate acyltransferase (COG0204; EC 2.3.1.51): AANAER_RS01755 (WP_129081506.1, 226 aa)
  a 1-acyl-sn-glycero-3-phosphate + an acyl-CoA = a 1,2-diacyl-sn-glycero-3-phosphate + CoA
- Cls, Phosphatidylserine/phosphatidylglycerophosphate/cardiolipin synthase (COG1502; EC 2.7.8.8): AANAER_RS00415 (WP_129081313.1, 454 aa)
  a CDP-1,2-diacyl-sn-glycerol + L-serine = a 1,2-diacyl-sn-glycero-3-phospho-L-serine + CMP + H(+)
- Psd, Phosphatidylserine decarboxylase (COG0688; EC 4.1.1.65): AANAER_RS13765 (WP_129082471.1, 269 aa)
  a 1,2-diacyl-sn-glycero-3-phospho-L-serine + H(+) = a 1,2-diacyl-sn-glycero-3-phosphoethanolamine + CO2
- PgsA, Phosphatidylglycerophosphate synthase (COG0558; EC 2.7.8.5): AANAER_RS09590 (WP_044418223.1, 180 aa)
  a CDP-1,2-diacyl-sn-glycerol + sn-glycerol 3-phosphate = a 1,2-diacyl-sn-glycero-3-phospho-(1'-sn-glycero-3'-phosphate) + CMP + H(+)
- PgpA, Phosphatidylglycerophosphatase A (COG1267; EC 3.1.3.27): AANAER_RS01175 (WP_044418930.1, 156 aa)
  a 1,2-diacyl-sn-glycero-3-phospho-(1'-sn-glycero-3'-phosphate) + H2O = a 1,2-diacyl-sn-glycero-3-phospho-(1'-sn-glycerol) + phosphate
Not found in this genome: PlsB (COG2937), CdsA (COG0575), PgpB (COG0671)
